# Tp2g16860 targets

Organism: Thellungiella parvula
Source: PlantRegMap
Method: promoter scan with the factor's binding motif, no further support

Genes with the motif in their promoter (64):
Tp7g15010, Tp5g31910, Tp1g40030, Tp1g13100, Tp2g25610, Tp6g16440, Tp6g28840, Tp6g07590, Tp7g32200, Tp3g03130, Tp7g31440, Tp6g06170, Tp7g02080, Tp6g23190, Tp5g08690, Tp3g05510, Tp6g35690, Tp4g01820, Tp1g20160, Tp4g22240, Tp5g32430, Tp7g16280, Tp5g33320, Tp3g23960, Tp5g03190,
Tp7g27240, Tp6g35770, Tp3g17260, Tp6g15400, Tp7g23420, Tp3g13920, Tp1g39870, Tp3g08320, Tp6g20350, Tp1g04240, Tp7g07100, Tp3g27190, Tp1g18640, Tp2g22310, Tp3g10720, Tp2g06720, Tp6g19780, Tp1g36450, Tp7g33330, Tp2g08820, Tp4g23940, Tp2g20780, Tp1g01890, Tp4g16640, Tp4g04070,
Tp2g16030, Tp5g13060, Tp1g00920, Tp6g40650, Tp5g21680, Tp2g22420, Tp1g39720, Tp2g21410, Tp4g02190, Tp2g22720, Tp1g01130, Tp2g14450, Tp7g09790, Tp3g07690
